Organism: Pan troglodytes

Receptors in cell-cell communication lists:
1. ACKR1 (Atypical chemokine receptor 1): listed by ConnectomeDB2025; inferred from the human pair; PMID 30446388
2. CXCR1 (C-X-C chemokine receptor type 1): listed by ConnectomeDB2025; inferred from the human pair; PMID 23904157, 9260277
3. CXCR2 (C-X-C chemokine receptor type 2 (Fragment)): listed by ConnectomeDB2025; inferred from the human pair; PMID 23904157, 8702798, 9260277

Ligand: CXCL2